Organism: Symbiodinium microadriaticum. Proteins placed by automatic annotation (unreviewed entries).

Other members. Genes: hmgA (AK812_SmicGene37200, A0A1Q9CGT9), hmgA (AK812_SmicGene37202, A0A1Q9CGW5)

Pathway: L-phenylalanine degradation (amino-acid degradation) in Symbiodinium microadriaticum.
